Organism: Azorhizobium caulinodans ORS 571. Proteins placed by automatic annotation (unreviewed entries).

Sub-pathway: xanthine from guanine
Step 1 of 1: guanine deaminase (EC 3.5.4.3). Genes: AZC_4625 (A8HZT7)
  guanine + H2O + H(+) = xanthine + NH4(+) [RHEA:14665]

Pathway: guanine degradation (purine metabolism) in Azorhizobium caulinodans ORS 571.
